Protein lipoylation via exogenous pathway in Guptibacillus hwajinpoensis

Class: Protein modification. Proteins placed by automatic annotation (unreviewed entries).

Sub-pathway: protein N(6)-(lipoyl)lysine from lipoate
Step 1 of 2: lipoate--protein ligase (EC 6.3.1.20). Genes: AB986_18935 (A0A0J6CSN2)
  L-lysyl-[lipoyl-carrier protein] + (R)-lipoate + ATP = N(6)-[(R)-lipoyl]-L-lysyl-[lipoyl-carrier protein] + AMP + diphosphate + H(+) [RHEA:49288]
